Organism: Streptomyces nigrescens. Proteins placed by automatic annotation (unreviewed entries).

Member. Genes: Sliba_60530 (A0A640TQY8)
  a CDP-1,2-diacyl-sn-glycerol + 1D-myo-inositol 3-phosphate = a 1,2-diacyl-sn-glycero-3-phospho-(1D-myo-inositol-3-phosphate) + CMP + H(+) [RHEA:60504]
  1,2-di-(9Z-octadecenoyl)-sn-glycero-3-cytidine-5'-diphosphate + 1D-myo-inositol 3-phosphate = 1,2-di-(9Z-octadecenoyl)-sn-glycero-3-phospho-(1D-myo-inositol-3-phosphate) + CMP + H(+) [RHEA:61216]

Pathway: phosphatidylinositol phosphate biosynthesis (phospholipid metabolism) in Streptomyces nigrescens.
